Organism: Scopulibacillus darangshiensis. Proteins placed by automatic annotation (unreviewed entries).

Sub-pathway: D-ribose 5-phosphate from D-ribulose 5-phosphate (non-oxidative stage)
Step 1 of 1: ribose-5-phosphate isomerase (EC 5.3.1.6). Genes: rpiA (EV207_11133, A0A4R2P3G3)
  aldehydo-D-ribose 5-phosphate = D-ribulose 5-phosphate [RHEA:14657]

Sub-pathway: D-glyceraldehyde 3-phosphate and beta-D-fructose 6-phosphate from D-ribose 5-phosphate and D-xylulose 5-phosphate (non-oxidative stage)
Step 2 of 3: transaldolase (EC 2.2.1.2). Genes: tal (EV207_1338, A0A4R2NN92)
  D-sedoheptulose 7-phosphate + D-glyceraldehyde 3-phosphate = D-erythrose 4-phosphate + beta-D-fructose 6-phosphate [RHEA:17053]

Sub-pathway: D-ribulose 5-phosphate from D-glucose 6-phosphate (oxidative stage)
Step 1 of 3: glucose-6-phosphate dehydrogenase (NADP(+)) (EC 1.1.1.49); glucose-6-phosphate dehydrogenase [NAD(P)(+)] (EC 1.1.1.363). Genes: zwf (EV207_15023, A0A4R2NHD8), zwf (EV207_11822, A0A4R2NZG3)
  D-glucose 6-phosphate + NADP(+) = 6-phospho-D-glucono-1,5-lactone + NADPH + H(+) [RHEA:15841]
Step 3 of 3: phosphogluconate dehydrogenase (NADP(+)-dependent, decarboxylating) (EC 1.1.1.44). Genes: EV207_11714 (A0A4R2P002)
  6-phospho-D-gluconate + NADP(+) = D-ribulose 5-phosphate + CO2 + NADPH [RHEA:10116]

Pathway: pentose phosphate pathway (carbohydrate degradation) in Scopulibacillus darangshiensis.
